Gluconeogenesis in Ciceribacter ferrooxidans

Class: Carbohydrate biosynthesis. Proteins placed by automatic annotation (unreviewed entries).

Member: pyruvate, water dikinase (EC 2.7.9.2). Genes: EUU22_15745 (A0A4V1RPV4)
  pyruvate + ATP + H2O = phosphoenolpyruvate + AMP + phosphate + 2 H(+) [RHEA:11364]
Member: glucose-6-phosphate isomerase (EC 5.3.1.9). Genes: pgi (EUU22_18125, A0A4Q2T017)
  alpha-D-glucose 6-phosphate = beta-D-fructose 6-phosphate [RHEA:11816]
Member: triose-phosphate isomerase (EC 5.3.1.1). Genes: tpiA (EUU22_04970, A0A4Q2TG41)
  D-glyceraldehyde 3-phosphate = dihydroxyacetone phosphate [RHEA:18585]
Member: phosphoenolpyruvate carboxykinase (ATP) (EC 4.1.1.49). Genes: pckA (EUU22_22035, A0A4Q2SLF7)
  oxaloacetate + ATP = phosphoenolpyruvate + ADP + CO2 [RHEA:18617]
Member: pyruvate carboxylase (EC 6.4.1.1). Genes: pyc (EUU22_21165, A0A4Q2SIF1)
  hydrogencarbonate + pyruvate + ATP = oxaloacetate + ADP + phosphate + H(+) [RHEA:20844]
